EMBL GEMs Youngiibacter fragilis 232 1: Valine, leucine, and isoleucine metabolism
Organism: Youngiibacter fragilis 232 1
17 reactions and 18 genes.
The model file names no subsystems; reactions are grouped by the subsystem or pathway that their identifiers have in BiGG, VMH, KEGG or MetaCyc, so a group may be only a fragment of its pathway.

1. 3-hydroxyisobutyryl-CoA hydrolase (3HBCOAHL), EC 3.1.2.4
   H2O + (S)-3-Hydroxyisobutyryl-CoA => Coenzyme A + H+ + 3-Hydroxy-2-methylpropanoate  (cytosol)

2. Acetolactate synthase (ACLS), EC 2.2.1.6
   H+ + 2 Pyruvate => (S)-2-Acetolactate + CO2  (cytosol)
   Genes: WP_023383375.1 or (WP_023383368.1 and WP_023383375.1)

3. Ketol-acid reductoisomerase (2,3-dihydroxy-3-methylbutanoate) (KARA1), EC 1.1.1.86
   (R)-2,3-Dihydroxy-3-methylbutanoate + Nicotinamide adenine dinucleotide phosphate <=> (S)-2-Acetolactate + H+ + Nicotinamide adenine dinucleotide phosphate - reduced  (cytosol)
   Genes: WP_023383369.1

4. Acyl CoA dehydrogenase  isobutyryl CoA (ACOADH2), EC 1.3.99.2
   O2 + 2 Isobutyryl-CoA => 2 H2O + 2 2-Methylprop-2-enoyl-CoA  (cytosol)
   Genes: WP_023386312.1

5. Dihydroxy-acid dehydratase (2,3-dihydroxy-3-methylbutanoate) (DHAD1), EC 4.2.1.9
   (R)-2,3-Dihydroxy-3-methylbutanoate => 3-Methyl-2-oxobutanoate + H2O  (cytosol)
   Genes: WP_023383374.1

6. 2-isopropylmalate synthase (IPPS), EC 2.3.3.13
   3-Methyl-2-oxobutanoate + Acetyl-CoA + H2O => 3-Carboxy-3-hydroxy-4-methylpentanoate + Coenzyme A + H+  (cytosol)
   Genes: WP_023383370.1 or WP_023383376.1 or WP_023388913.1

7. 2-isopropylmalate hydratase (IPPMIb), EC 4.2.1.33
   2-Isopropylmaleate + H2O <=> 3-Carboxy-3-hydroxy-4-methylpentanoate  (cytosol)
   Genes: WP_023385326.1 or (WP_023383371.1 and WP_023383372.1) or (WP_023385323.1 and WP_023385326.1) or (WP_023385326.1 and WP_023386062.1)

8. Valine transaminase (VALTA), EC 2.6.1.6
   2-Oxoglutarate + L-Valine <=> 3-Methyl-2-oxobutanoate + L-Glutamate  (cytosol)
   Genes: WP_023387300.1 or WP_052011781.1

9. Isoleucine transaminase (ILETA), EC 2.6.1.42
   2-Oxoglutarate + L-Isoleucine <=> (S)-3-Methyl-2-oxopentanoate + L-Glutamate  (cytosol)
   Genes: WP_023387300.1 or WP_052011781.1

10. Leucine transaminase (LEUTA), EC 2.6.1.67
   2-Oxoglutarate + L-Leucine <=> 4-Methyl-2-oxopentanoate + L-Glutamate  (cytosol)
   Genes: WP_023387300.1 or WP_052011781.1

11. 3-isopropylmalate dehydrogenase (IPMD), EC 1.1.1.85
   3-Carboxy-2-hydroxy-4-methylpentanoate + Nicotinamide adenine dinucleotide => 3-Carboxy-4-methyl-2-oxopentanoate + H+ + Nicotinamide adenine dinucleotide - reduced  (cytosol)
   Genes: WP_023383373.1 or WP_023386060.1

12. 2-Oxo-4-methyl-3-carboxypentanoate decarboxylation (OMCDC), EC 1.1.1.85
   3-Carboxy-4-methyl-2-oxopentanoate + H+ => 4-Methyl-2-oxopentanoate + CO2  (cytosol)
   Genes: WP_023386060.1 (can also be spontaneous)

13. 3-isopropylmalate dehydratase (IPPMIa), EC 4.2.1.33
   3-Carboxy-2-hydroxy-4-methylpentanoate <=> 2-Isopropylmaleate + H2O  (cytosol)
   Genes: WP_023385326.1 or (WP_023383371.1 and WP_023383372.1) or (WP_023385323.1 and WP_023385326.1) or (WP_023385326.1 and WP_023386062.1)

14. L-threonine deaminase (THRD_L), EC 4.3.1.19
   L-Threonine => 2-Oxobutanoate + Ammonium  (cytosol)
   Genes: WP_023383964.1

15. 2-aceto-2-hydroxybutanoate synthase (ACHBS), EC 2.2.1.6
   2-Oxobutanoate + H+ + Pyruvate => (S)-2-Aceto-2-hydroxybutanoate + CO2  (cytosol)
   Genes: WP_023383368.1 and WP_023383375.1

16. Ketol-acid reductoisomerase (2-Acetolactate) (KARA2), EC 1.1.1.86
   (S)-2-Aceto-2-hydroxybutanoate + H+ + Nicotinamide adenine dinucleotide phosphate - reduced <=> (R)-2,3-Dihydroxy-3-methylpentanoate + Nicotinamide adenine dinucleotide phosphate  (cytosol)
   Genes: WP_023383369.1

17. Dihydroxy-acid dehydratase (2,3-dihydroxy-3-methylpentanoate) (DHAD2), EC 4.2.1.9
   (R)-2,3-Dihydroxy-3-methylpentanoate => (S)-3-Methyl-2-oxopentanoate + H2O  (cytosol)
   Genes: WP_023383374.1

Genes: WP_023383368.1, WP_023383375.1, WP_023386312.1, WP_023383374.1, WP_023387300.1, WP_052011781.1, WP_023383373.1, WP_023386060.1, WP_023385326.1, WP_023383371.1, WP_023383372.1, WP_023385323.1, WP_023386062.1, WP_023383370.1, WP_023383376.1, WP_023388913.1, WP_023383369.1, WP_023383964.1